Cell wall organisation > hemicellulose > xylan > modification and degradation > glucuronoxylan 4-O-methyltransferase
Zostera marina, MapMan bin assignment (PLAZA 5.0)

Identifier: 21.2.2.2.3
Parent bin: Cell wall organisation > hemicellulose > xylan > modification and degradation

Genes assigned to this bin (1):
- Zosma01g41690
